Glycerolipid metabolism - Neurospora tetrasperma
KEGG pathway nte00561
Organism: Neurospora tetrasperma (Eukaryotes > Fungi > Ascomycetes > Sordariomycetes)
Genes are placed on KEGG's reference pathway by orthology. The organism may not use every step.
Class: Metabolism > Lipid metabolism

Triacylglycerol biosynthesis (module M00089, complete in this genome)
1) sn-Glycerol 3-phosphate => 1-Acyl-sn-glycerol 3-phosphate. sn-Glycerol 3-phosphate + Acyl-CoA <=> 1-Acyl-sn-glycerol 3-phosphate + CoA (R00851, EC 2.3.1.15). Catalysed by glycerol-3-phosphate O-acyltransferase / dihydroxyacetone phosphate acyltransferase: NEUTE1DRAFT_132129 (NEUTE1DRAFT132129).
2) 1-Acyl-sn-glycerol 3-phosphate => Phosphatidate. Phosphatidate + CoA <=> 1-Acyl-sn-glycerol 3-phosphate + Acyl-CoA (R02241, EC 2.3.1.51). Catalysed by lysophosphatidate acyltransferase: NEUTE1DRAFT_63173 (NEUTE1DRAFT63173); lysophospholipid acyltransferase: NEUTE1DRAFT_100500 (NEUTE1DRAFT100500); TAG lipase / steryl ester hydrolase / phospholipase A2 / LPA acyltransferase: NEUTE1DRAFT_131060 (NEUTE1DRAFT131060); 1-acylglycerol-3-phosphate O-acyltransferase: NEUTE1DRAFT_77315 (NEUTE1DRAFT77315).
3) Phosphatidate => 1,2-Diacyl-sn-glycerol. Phosphatidate + H2O <=> 1,2-Diacyl-sn-glycerol + Orthophosphate (R02239, EC 3.1.3.4). Catalysed by phosphatidate phosphatase LPIN: NEUTE1DRAFT_133281 (NEUTE1DRAFT133281); diacylglycerol diphosphate phosphatase / phosphatidate phosphatase: NEUTE1DRAFT_141018 (NEUTE1DRAFT141018).
4) 1,2-Diacyl-sn-glycerol => Triacylglycerol. Triacylglycerol + CoA <=> 1,2-Diacyl-sn-glycerol + Acyl-CoA (R02251, EC 2.3.1.20). Catalysed by diacylglycerol O-acyltransferase 1: NEUTE1DRAFT_129602 (NEUTE1DRAFT129602).

Acylglycerol degradation (module M00098, complete in this genome)
1) Triacylglycerol => 1,2-Diacyl-sn-glycerol. Triacylglycerol + H2O <=> 1,2-Diacyl-sn-glycerol + Fatty acid (R02250, EC 3.1.1.3). Catalysed by triacylglycerol lipase: NEUTE1DRAFT_124848 (NEUTE1DRAFT124848); TAG lipase / steryl ester hydrolase / phospholipase A2 / LPA acyltransferase: NEUTE1DRAFT_131060; TAG lipase / lysophosphatidylethanolamine acyltransferase: NEUTE1DRAFT_72136 (NEUTE1DRAFT72136); lipase ATG15: NEUTE1DRAFT_121896 (NEUTE1DRAFT121896).
2) 1,2-Diacyl-sn-glycerol => 1-Acylglycerol. 1,2-Diacyl-sn-glycerol + H2O <=> 1-Acylglycerol + Fatty acid (R02687, EC 3.1.1.3). Catalysed by triacylglycerol lipase: NEUTE1DRAFT_124848; TAG lipase / steryl ester hydrolase / phospholipase A2 / LPA acyltransferase: NEUTE1DRAFT_131060; TAG lipase / lysophosphatidylethanolamine acyltransferase: NEUTE1DRAFT_72136; lipase ATG15: NEUTE1DRAFT_121896.
3) 1-Acylglycerol => Glycerol. 1-Acylglycerol + H2O <=> Glycerol + Fatty acid (R01351, EC 3.1.1.23). Catalysed by acylglycerol lipase: NEUTE1DRAFT_57154 (NEUTE1DRAFT57154); acylglycerol lipase: NEUTE1DRAFT_127575 (NEUTE1DRAFT127575).

Further reactions
* sn-Glycerol 3-phosphate => Glycerol. sn-Glycerol 3-phosphate + H2O <=> Glycerol + Orthophosphate (R00841, EC 3.1.3.21). Catalysed by glycerol-1-phosphatase: NEUTE1DRAFT_91412 (NEUTE1DRAFT91412).
* Glycerol => sn-Glycerol 3-phosphate. ATP + Glycerol <=> ADP + sn-Glycerol 3-phosphate (R00847, EC 2.7.1.30). Catalysed by glycerol kinase: NEUTE1DRAFT_124866 (NEUTE1DRAFT124866).
* 1-Acylglycerol => 1,2-Diacyl-sn-glycerol. Acyl-CoA + 1-Acylglycerol <=> CoA + 1,2-Diacyl-sn-glycerol (R03755, EC 2.3.1.22). Catalysed by 2-acylglycerol O-acyltransferase 2: NEUTE1DRAFT_119028 (NEUTE1DRAFT119028).
* 1,2-Diacyl-sn-glycerol => Triacylglycerol. Phospholipid + 1,2-Diacyl-sn-glycerol <=> Lysophospholipid + Triacylglycerol (R05333, EC 2.3.1.158). Catalysed by phospholipid:diacylglycerol acyltransferase: NEUTE1DRAFT_85933 (NEUTE1DRAFT85933).
* 1-Acylglycerol => 1,2-Diacyl-sn-glycerol. 2,3-Dehydroacyl-CoA + 1-Acylglycerol <=> CoA + 1,2-Diacyl-sn-glycerol (R03756, EC 2.3.1.22). Catalysed by 2-acylglycerol O-acyltransferase 2: NEUTE1DRAFT_119028.
* Glycerone => Glycerone phosphate. ATP + Glycerone <=> ADP + Glycerone phosphate (R01011, EC 2.7.1.29). Catalysed by triose/dihydroxyacetone kinase / FAD-AMP lyase (cyclizing): NEUTE1DRAFT_121216 (NEUTE1DRAFT121216), NEUTE1DRAFT_58250 (NEUTE1DRAFT58250).
* D-Glyceraldehyde <=> D-Glycerate. D-Glyceraldehyde + NAD+ + H2O <=> D-Glycerate + NADH + H+ (R01752, EC 1.2.1.3). Catalysed by aldehyde dehydrogenase (NAD+): NEUTE1DRAFT_124368 (NEUTE1DRAFT124368), NEUTE1DRAFT_42209 (NEUTE1DRAFT42209), NEUTE1DRAFT_65925 (NEUTE1DRAFT65925).
* D-Glycerate => 3-Phospho-D-glycerate. ATP + D-Glycerate <=> ADP + 3-Phospho-D-glycerate (R01514, EC 2.7.1.31). Catalysed by D-glycerate 3-kinase: NEUTE1DRAFT_61547 (NEUTE1DRAFT61547).
* Glycerol <=> Glycerone. Glycerol + NADP+ <=> Glycerone + NADPH + H+ (R01039, EC 1.1.1.156). Catalysed by glycerol 2-dehydrogenase (NADP+): NEUTE1DRAFT_94363 (NEUTE1DRAFT94363).
* Glycerol <=> D-Glyceraldehyde. Glycerol + NADP+ <=> D-Glyceraldehyde + NADPH + H+ (R01041, EC 1.1.1.2). Catalysed by alcohol dehydrogenase (NADP+): NEUTE1DRAFT_63362 (NEUTE1DRAFT63362), NEUTE1DRAFT_68571 (NEUTE1DRAFT68571), NEUTE1DRAFT_83201 (NEUTE1DRAFT83201).

Modules complete in this genome
* Acylglycerol degradation (M00098)
* Triacylglycerol biosynthesis (M00089)
